# SPON2
Organism: Macaca mulatta

Receptors in cell-cell communication lists:
1. ITGA4: listed by ConnectomeDB2025; inferred from the human pair; PMID 16105980, 16917498, 29440144
2. ITGA5: listed by ConnectomeDB2025; inferred from the human pair; PMID 16917498, 29440144
3. ITGAM: listed by ConnectomeDB2025; inferred from the human pair; PMID 16105980, 30869196
4. ITGB1: listed by ConnectomeDB2025; inferred from the human pair; PMID 16917498, 29440144
5. ITGB2: listed by ConnectomeDB2025; inferred from the human pair; PMID 16105980